DUMP biosynthesis in Clostridium carboxidivorans P7

Class: Pyrimidine metabolism. Proteins placed by automatic annotation (unreviewed entries).

Sub-pathway: dUMP from dCTP
Step 1 of 1: dCTP deaminase (dUMP-forming) (EC 3.5.4.30). Genes: dcd (CcarbDRAFT_0449, C6PNT2)
  dCTP + 2 H2O = dUMP + NH4(+) + diphosphate [RHEA:19205]
